GMP biosynthesis in Flaviramulus basaltis

Class: Purine metabolism. Proteins placed by automatic annotation (unreviewed entries).

Sub-pathway: GMP from XMP (L-Gln route)
Step 1 of 1: GMP synthase (glutamine-hydrolyzing) (EC 6.3.5.2). Genes: guaA (SAMN05428642_102996, A0A1K2IKJ2)
  XMP + L-glutamine + ATP + H2O = GMP + L-glutamate + AMP + diphosphate + 2 H(+) [RHEA:11680]
